Organism: Hordeum vulgare subsp. vulgare. Proteins placed by automatic annotation (unreviewed entries).

Sub-pathway: glutaryl-CoA from L-lysine
Step 6 of 6: dihydrolipoyllysine-residue succinyltransferase (EC 2.3.1.61). Genes: F2DLP7, LOC123424427 (A0A8I6XBF6)
  N(6)-[(R)-dihydrolipoyl]-L-lysyl-[protein] + succinyl-CoA = N(6)-[(R)-S(8)-succinyldihydrolipoyl]-L-lysyl-[protein] + CoA [RHEA:15213]

Not placed at a step:
Other members. Genes: F2DVJ5, F2DZH1, F2E0U7, LOC123401683 (M0W5P3), LOC123447739 (A0A8I6XX22)

Pathway: L-lysine degradation via saccharopine pathway (amino-acid degradation) in Hordeum vulgare subsp. vulgare.
